L-proline biosynthesis in Helicobacter fennelliae MRY12-0050

Class: Amino-acid biosynthesis. Proteins placed by automatic annotation (unreviewed entries).

Sub-pathway: L-glutamate 5-semialdehyde from L-glutamate
Step 1 of 2: glutamate 5-kinase (EC 2.7.2.11). Genes: proB (HFN_1491, T1DUU4)
  L-glutamate + ATP = L-glutamyl 5-phosphate + ADP [RHEA:14877]
Step 2 of 2: glutamate-5-semialdehyde dehydrogenase (EC 1.2.1.41). Genes: proA (HFN_1492, T1DUK6)
  L-glutamate 5-semialdehyde + phosphate + NADP(+) = L-glutamyl 5-phosphate + NADPH + H(+) [RHEA:19541]

Sub-pathway: L-proline from L-glutamate 5-semialdehyde
Step 1 of 1: pyrroline-5-carboxylate reductase (EC 1.5.1.2). Genes: proC (HFN_1773, T1CWE5)
  L-proline + NADP(+) = (S)-1-pyrroline-5-carboxylate + NADPH + 2 H(+) [RHEA:14109]
  L-proline + NAD(+) = (S)-1-pyrroline-5-carboxylate + NADH + 2 H(+) [RHEA:14105]
